Glycolysis / Gluconeogenesis in Plautia stali symbiont
Subsystem of EMBL GEMs Plautia stali symbiont, a genome-scale metabolic model of Plautia stali symbiont. It holds 20 reactions and 30 genes.
The model file names no subsystems; reactions are grouped by the subsystem or pathway that their identifiers have in BiGG, VMH, KEGG or MetaCyc, so a group may be only a fragment of its pathway.

reaction | equation | compartment | EC | gene rule | PMID
ENO: Enolase | D-Glycerate 2-phosphate <=> H2O + Phosphoenolpyruvate | cytosol | 4.2.1.11 | WP_010615610.1 | -
PYK: Pyruvate kinase | ADP + H+ + Phosphoenolpyruvate => ATP + Pyruvate | cytosol | 2.7.1.40 | WP_010617250.1 or WP_010618398.1 or WP_010618682.1 | -
PDH: Pyruvate dehydrogenase | CoA + NAD+ + Pyruvate => Acetyl-CoA + CO2 + NADH | cytosol | 2.3.1.12 | WP_010618106.1 and WP_010618107.1 and WP_010618108.1 | -
PGM: Phosphoglycerate mutase | D-Glycerate 2-phosphate <=> 3-Phospho-D-glycerate | cytosol | 5.4.2.12 | WP_010616013.1 or WP_010616967.1 | -
PGK: Phosphoglycerate kinase | 3-Phospho-D-glycerate + ATP <=> 3-Phospho-D-glyceroyl phosphate + ADP | cytosol | 2.7.2.3 | WP_010617047.1 | -
GAPD: Glyceraldehyde-3-phosphate dehydrogenase | Glyceraldehyde 3-phosphate + NAD+ + Phosphate <=> 3-Phospho-D-glyceroyl phosphate + H+ + NADH | cytosol | 1.2.1.59 | WP_010616275.1 or WP_010618757.1 | -
GAPDi_nadp: Glyceraldehyde-3-phosphate dehydrogenase (NAD(P)+) (phosphorylating) | 3-Phospho-D-glyceroyl phosphate + H+ + NADPH => Glyceraldehyde 3-phosphate + NADP+ + Phosphate | cytosol | 1.2.1.59 | WP_010616275.1 | -
FBA: Fructose-bisphosphate aldolase | D-Fructose 1,6-bisphosphate <=> Dihydroxyacetone phosphate + Glyceraldehyde 3-phosphate | cytosol | 4.1.2.13 | WP_010617048.1 or WP_010618477.1 | -
TPI: Triose-phosphate isomerase | Dihydroxyacetone phosphate <=> Glyceraldehyde 3-phosphate | cytosol | 5.3.1.1 | WP_031279624.1 | -
FBP: Fructose-bisphosphatase | D-Fructose 1,6-bisphosphate + H2O => D-Fructose 6-phosphate + Phosphate | cytosol | 3.1.3.11 | WP_010616533.1 or WP_010617114.1 or WP_010618523.1 | -
PFK: Phosphofructokinase | ATP + D-Fructose 6-phosphate => ADP + D-Fructose 1,6-bisphosphate + H+ | cytosol | 2.7.1.11 | WP_010616528.1 | -
PGI: Glucose-6-phosphate isomerase | D-Glucose 6-phosphate <=> D-Fructose 6-phosphate | cytosol | 5.3.1.9 | WP_010616633.1 | -
G6PP: Glucose-6-phosphate phosphatase | D-Glucose 6-phosphate + H2O => D-Glucose + Phosphate | cytosol | 3.1.3.9 | WP_010615766.1 | -
HEX1: Hexokinase (D-glucose:ATP) | ATP + D-Glucose => ADP + D-Glucose 6-phosphate + H+ | cytosol | 2.7.1.2 | WP_010615667.1 or WP_010616793.1 or WP_010618454.1 | -
GLBRAN2: 1,4-alpha-glucan branching enzyme (glycogen -> bglycogen) | Glycogen => Branching glycogen | cytosol | 2.4.1.18 | WP_010616626.1 | -
GLCP2: Glycogen phosphorylase | Branching glycogen + Phosphate => D-Glucose 1-phosphate | cytosol | 2.4.1.1 | WP_010617155.1 | -
GLGC: Glucose-1-phosphate adenylyltransferase | ATP + D-Glucose 1-phosphate + H+ => ADPglucose + Diphosphate | cytosol | 2.7.7.27 | - | -
GLCS1: Glycogen synthase (ADPGlc) | ADPglucose => ADP + Glycogen + H+ | cytosol | 2.4.1.21 | WP_010616515.1 or WP_010616624.1 | -
GLCP: Glycogen phosphorylase | Glycogen + Phosphate => D-Glucose 1-phosphate | cytosol | - | WP_010617155.1 | -
GLDBRAN2: Glycogen debranching enzyme (bglycogen -> glycogen) | Branching glycogen => Glycogen | cytosol | 2.4.1.18 | WP_010616625.1 or WP_010618846.1 | -

Genes: WP_010615610.1, WP_010617048.1, WP_010618477.1, WP_010616533.1, WP_010617114.1, WP_010618523.1, WP_010615766.1, WP_010616275.1, WP_010618757.1, WP_010616626.1, WP_010617155.1, WP_010616515.1, WP_010616624.1, WP_010616625.1, WP_010618846.1, WP_010615667.1, WP_010616793.1, WP_010618454.1, WP_010618106.1, WP_010618107.1, WP_010618108.1, WP_010616528.1, WP_010616633.1, WP_010617047.1, WP_010616013.1, WP_010616967.1, WP_010617250.1, WP_010618398.1, WP_010618682.1, WP_031279624.1